UDP-N-acetyl-alpha-D-glucosamine biosynthesis in Calidifontibacillus erzurumensis

Class: Nucleotide-sugar biosynthesis. Proteins placed by automatic annotation (unreviewed entries).

Sub-pathway: UDP-N-acetyl-alpha-D-glucosamine from N-acetyl-alpha-D-glucosamine 1-phosphate
Step 1 of 1: UDP-N-acetylglucosamine diphosphorylase (EC 2.7.7.23); glucosamine-1-phosphate N-acetyltransferase (EC 2.3.1.157). Genes: glmU (HR057_14110, A0A8J8GGR3)
  N-acetyl-alpha-D-glucosamine 1-phosphate + UTP + H(+) = UDP-N-acetyl-alpha-D-glucosamine + diphosphate [RHEA:13509]
  alpha-D-glucosamine 1-phosphate + acetyl-CoA = N-acetyl-alpha-D-glucosamine 1-phosphate + CoA + H(+) [RHEA:13725]
